Organism: Mycobacterium hiberniae. Proteins placed by automatic annotation (unreviewed entries).

Sub-pathway: phosphatidylethanolamine from CDP-diacylglycerol
Step 2 of 2: phosphatidylserine decarboxylase (EC 4.1.1.65). Genes: psd (MHIB_39450, A0A7I7X9G0)
  a 1,2-diacyl-sn-glycero-3-phospho-L-serine + H(+) = a 1,2-diacyl-sn-glycero-3-phosphoethanolamine + CO2 [RHEA:20828]

Pathway: phosphatidylethanolamine biosynthesis (phospholipid metabolism) in Mycobacterium hiberniae.
